One subsystem of Gut microbiome atlas model msp_1600, a genome-scale metabolic model of unclassified Porphyromonas (metagenomic species pangenome msp_1600): 14 reactions.
The model file names no subsystems; reactions are grouped by the subsystem or pathway that their identifiers have in BiGG, VMH, KEGG or MetaCyc, so a group may be only a fragment of its pathway.

1. L-Arginine carboxy-lyase, EC 4.1.1.19
   L-Arginine + H+ → CO2 + Agmatine  (cytosol)

2. Agmatine iminohydrolase, EC 3.5.3.12
   H2O + Agmatine → NH3 + N-Carbamoylputrescine  (cytosol)

3. N-Carbamoylputrescine amidohydrolase, EC 3.5.1.53
   H2O + 2 H+ + N-Carbamoylputrescine → CO2 + NH3 + Putrescine  (cytosol)

4. putrescine:2-oxoglutarate aminotransferase, EC 2.6.1.29, 2.6.1.82
   2-Oxoglutarate + Putrescine ⇌ L-Glutamate + 4-Aminobutanal  (cytosol)

5. ATP:L-glutamate 5-phosphotransferase, EC 2.7.2.11
   ATP + L-Glutamate + H+ ⇌ ADP + L-Glutamyl 5-phosphate  (cytosol)

6. 4-aminobutanal:NAD+ 1-oxidoreductase, EC 1.2.1.19, 1.2.1.3
   H2O + NAD + 4-Aminobutanal → NADH + 2 H+ + GABA  (cytosol)

7. alpha-Aminobutyryl histidine hydrolase, EC 3.4.13.3
   H2O + Homocarnosine ⇌ L-Histidine + GABA  (cytosol)

8. L-Ornithine carboxy-lyase, EC 4.1.1.17
   Ornithine + H+ → CO2 + Putrescine  (cytosol)

9. L-Proline:NAD+ 5-oxidoreductase, EC 1.5.1.2
   NAD + L-Proline ⇌ NADH + H+ + 1-Pyrroline-5-carboxylate  (cytosol)

10. L-Proline:NADP+ 5-oxidoreductase, EC 1.5.1.2
   NADP + L-Proline ⇌ NADPH + H+ + 1-Pyrroline-5-carboxylate  (cytosol)

11. Carbamoyl-phosphate:L-ornithine carbamoyltransferase, EC 2.1.3.3
   Ornithine + Carbamoylphosphate → Phosphate + 2 H+ + Citrulline  (cytosol)

12. N-Methylimidazolidine-2,4-dione amidohydrolase (ATP-hydrolysing), EC 3.5.2.14
   2 H2O + ATP + N-Methylhydantoin → ADP + Phosphate + 2 H+ + N-Carbamoylsarcosine  (cytosol)

13. trans-4-Hydroxy-L-proline:NAD+ 5-oxidoreductase, EC 1.5.1.2, 1.5.1.12
   NAD + trans-4-Hydroxy-L-proline ⇌ NADH + H+ + 3-Hydroxy-L-1-pyrroline-5-carboxylate  (cytosol)

14. trans-4-Hydroxy-L-proline:NADP+ 5-oxidoreductase, EC 1.5.1.2, 1.5.1.12
   NADP + trans-4-Hydroxy-L-proline ⇌ NADPH + H+ + 3-Hydroxy-L-1-pyrroline-5-carboxylate  (cytosol)

Subsystem: Arginine and proline metabolism